# Nutrient uptake > metal homeostasis > iron > chelation-based strategy uptake > iron-mobilizing coumarin biosynthesis > scopoletin 8-hydroxylase

Organism: Davidia involucrata
Source: MapMan bin assignment (PLAZA 5.0)

Genes assigned to this bin (1):
- Dinv19609

Identifier: 25.4.2.2.3.2
Parent bin: Nutrient uptake > metal homeostasis > iron > chelation-based strategy uptake > iron-mobilizing coumarin biosynthesis
